A KEGG organism pathway
Organism: Anopheles stephensi (Asian malaria mosquito) (Eukaryotes > Animals > Insects > Diptera)
The steps and any description are KEGG's general ones. This genome's genes are matched to them by orthology.

## Reaction sequence 1
Step 1: Choline => Choline phosphate. ATP + Choline <=> ADP + Choline phosphate (R01021, EC 2.7.1.32). Catalysed by choline/ethanolamine kinase: 118513933.
Step 2: Choline phosphate => CDP-choline. CTP + Choline phosphate <=> Diphosphate + CDP-choline (R01890, EC 2.7.7.15). Catalysed by choline-phosphate cytidylyltransferase: Pcyt2 (118506683).
Step 3: CDP-choline => Phosphatidylcholine. CDP-choline + 1,2-Diacyl-sn-glycerol <=> CMP + Phosphatidylcholine (R01321, EC 2.7.8.2). Catalysed by choline/ethanolamine phosphotransferase: bbc (118505990).

## Reaction sequence 2
Step 1: Ethanolamine => Ethanolamine phosphate. ATP + Ethanolamine <=> ADP + Ethanolamine phosphate (R01468, EC 2.7.1.82). Catalysed by ethanolamine kinase: eas (118516550); choline/ethanolamine kinase: 118513933.
Step 2: Ethanolamine phosphate => CDP-ethanolamine. CTP + Ethanolamine phosphate <=> Diphosphate + CDP-ethanolamine (R02038, EC 2.7.7.14). Catalysed by ethanolamine-phosphate cytidylyltransferase: Pect (118514632).
Step 3: CDP-ethanolamine => Phosphatidylethanolamine. CDP-ethanolamine + 1,2-Diacyl-sn-glycerol <=> CMP + Phosphatidylethanolamine (R02057, EC 2.7.8.1). Catalysed by ethanolaminephosphotransferase: 118512456, 118513532; choline/ethanolamine phosphotransferase: bbc.

## Reaction sequence 3 (genes listed for only part of it)
Step 1: Phosphatidate => CDP-diacylglycerol. CTP + Phosphatidate <=> Diphosphate + CDP-diacylglycerol (R01799, EC 2.7.7.41). Catalysed by phosphatidate cytidylyltransferase: Cds (118510264).
Step 2: CDP-diacylglycerol => Phosphatidylserine. Reaction R01800. No gene is listed for this step.
Step 3: Phosphatidylserine => Phosphatidylethanolamine. Phosphatidylserine <=> Phosphatidylethanolamine + CO2 (R02055, EC 4.1.1.65). Catalysed by phosphatidylserine decarboxylase: Pisd (118508430).

## Further reactions
- Choline => Acetylcholine. Acetyl-CoA + Choline <=> CoA + Acetylcholine (R01023, EC 2.3.1.6). Catalysed by choline O-acetyltransferase: 118502852.
- Acetylcholine => Choline. Acetylcholine + H2O <=> Choline + Acetate (R01026, EC 3.1.1.7). Catalysed by acetylcholinesterase: 118504721, 118506530.
- Phosphatidylcholine => Phosphatidate. Phosphatidylcholine + H2O <=> Phosphatidate + Choline (R01310, EC 3.1.4.4). Catalysed by phospholipase D1/2: Pld (118503448); phospholipase D3/4: 118503466.
- Phosphatidate => 1,2-Diacyl-sn-glycerol. Phosphatidate + H2O <=> 1,2-Diacyl-sn-glycerol + Orthophosphate (R02239, EC 3.1.3.4). Catalysed by phospholipid phosphatase: 118509718, 118512714; phosphatidate phosphatase LPIN: Lpin (118508861); diacylglycerol diphosphate phosphatase / phosphatidate phosphatase: 118506577.
- 1,2-Diacyl-sn-glycerol => Phosphatidate. ATP + 1,2-Diacyl-sn-glycerol <=> ADP + Phosphatidate (R02240, EC 2.7.1.107). Catalysed by diacylglycerol kinase (ATP): rdgA (118505477), 118506354, 118506724, Dgkepsilon (118511570), Dgk (118511792).
- Phosphatidylcholine => 1-Acyl-sn-glycero-3-phosphocholine. Phosphatidylcholine + H2O <=> 1-Acyl-sn-glycero-3-phosphocholine + Fatty acid (R01315, EC 3.1.1.4). Catalysed by secretory phospholipase A2: GXIVsPLA2 (118505283), GIIIspla2 (118506298), 118507215, 118512409, 118512410, 118512569; calcium-independent phospholipase A2: iPLA2-VIA (118512316).
- 1-Acyl-sn-glycero-3-phosphocholine => Phosphatidylcholine. Acyl-CoA + 1-Acyl-sn-glycero-3-phosphocholine <=> CoA + Phosphatidylcholine (R01318, EC 2.3.1.23). Catalysed by lysophosphatidylcholine acyltransferase / lyso-PAF acetyltransferase: LPCAT (118515758), 118515873; lysophospholipid acyltransferase 5: nes (118503094).
- 1-Acyl-sn-glycero-3-phosphocholine => sn-Glycero-3-phosphocholine. 1-Acyl-sn-glycero-3-phosphocholine + H2O <=> sn-Glycero-3-phosphocholine + Fatty acid (R02746, EC 3.1.1.5). Catalysed by lysophospholipase III: 118508975; lysophospholipid hydrolase: sws (118504476).
- sn-Glycero-3-phosphocholine => sn-Glycerol 3-phosphate + Choline. sn-Glycero-3-phosphocholine + H2O <=> Choline + sn-Glycerol 3-phosphate (R01030, EC 3.1.4.2). Catalysed by glycerophosphocholine phosphodiesterase GPCPD1: 118513390.
- sn-Glycerol 3-phosphate <=> Glycerone phosphate. sn-Glycerol 3-phosphate + NAD+ <=> Glycerone phosphate + NADH + H+ (R00842, EC 1.1.1.8). Catalysed by glycerol-3-phosphate dehydrogenase (NAD+): Gpdh1 (118512095).
- Glycerone phosphate => Acylglycerone phosphate. Acyl-CoA + Glycerone phosphate <=> CoA + Acylglycerone phosphate (R01013, EC 2.3.1.42). Catalysed by glyceronephosphate O-acyltransferase: Dhap-at (118506600).
- 1-Acyl-sn-glycerol 3-phosphate => Phosphatidate. Phosphatidate + CoA <=> 1-Acyl-sn-glycerol 3-phosphate + Acyl-CoA (R02241, EC 2.3.1.51). Catalysed by lysophosphatidate acyltransferase: Agpat1 (118505518), 118510789, 118510799; lysophosphatidic acid acyltransferase / lysophosphatidylinositol acyltransferase: 118511395.
- sn-Glycerol 3-phosphate <=> Glycerone phosphate. sn-Glycerol 3-phosphate + FAD <=> Glycerone phosphate + FADH2 (R00848, EC 1.1.5.3). Catalysed by glycerol-3-phosphate dehydrogenase: Gpo1 (118506324).
- sn-Glycerol 3-phosphate => 1-Acyl-sn-glycerol 3-phosphate. sn-Glycerol 3-phosphate + Acyl-CoA <=> 1-Acyl-sn-glycerol 3-phosphate + CoA (R00851, EC 2.3.1.15). Catalysed by glycerol-3-phosphate O-acyltransferase 1/2: mino (118507522); glycerol-3-phosphate O-acyltransferase 3/4: Gpat4 (118504320).
- Phosphatidylcholine => Phosphatidylserine. Phosphatidylcholine + L-Serine <=> Phosphatidylserine + Choline (R07377). Catalysed by phosphatidylserine synthase 1: l(3)77CDf (118504035).
- 2-Acyl-sn-glycero-3-phosphocholine => sn-Glycero-3-phosphocholine. 2-Acyl-sn-glycero-3-phosphocholine + H2O <=> sn-Glycero-3-phosphocholine + Fatty acid (R02747, EC 3.1.1.5). Catalysed by lysophospholipase II: Apt1 (118504011); lysophospholipid hydrolase: sws.
- Phosphatidylethanolamine => Phosphatidate. Phosphatidylethanolamine + H2O <=> Ethanolamine + Phosphatidate (R02051, EC 3.1.4.4). Catalysed by phospholipase D1/2: Pld; phospholipase D3/4: 118503466.
- Phosphatidylethanolamine => Ethanolamine phosphate + 1,2-Diacyl-sn-glycerol. Phosphatidylethanolamine + H2O <=> 1,2-Diacyl-sn-glycerol + Ethanolamine phosphate (R02052, EC 3.1.4.62). Catalysed by sphingomyelin synthase / ceramide phosphoethanolamine synthase / phosphatidylethanolamine phospholipase C: 118509308; ceramide phosphoethanolamine synthase / phosphatidylethanolamine phospholipase C: 118510349.
- Ethanolamine phosphate => Acetaldehyde. Ethanolamine phosphate + H2O <=> Acetaldehyde + Ammonia + Orthophosphate (R00748, EC 4.2.3.2). Catalysed by ethanolamine-phosphate phospho-lyase: 118504119.
- Phosphatidylethanolamine => 1-Acyl-sn-glycero-3-phosphoethanolamine. Phosphatidylethanolamine + H2O <=> 1-Acyl-sn-glycero-3-phosphoethanolamine + Fatty acid (R02053, EC 3.1.1.4). Catalysed by secretory phospholipase A2: GXIVsPLA2, GIIIspla2, 118507215, 118512409, 118512410, 118512569; calcium-independent phospholipase A2: iPLA2-VIA.
- 1-Acyl-sn-glycero-3-phosphoethanolamine => sn-Glycero-3-phosphoethanolamine. 1-Acyl-sn-glycero-3-phosphoethanolamine + H2O <=> Fatty acid + sn-Glycero-3-phosphoethanolamine (R03416, EC 3.1.1.5). Catalysed by lysophospholipid hydrolase: sws.
- sn-Glycero-3-phosphoethanolamine => Ethanolamine + sn-Glycerol 3-phosphate. sn-Glycero-3-phosphoethanolamine + H2O <=> Ethanolamine + sn-Glycerol 3-phosphate (R01470, EC 3.1.4.2). Catalysed by glycerophosphocholine phosphodiesterase GPCPD1: 118513390.
- 1-Acyl-sn-glycero-3-phosphoethanolamine => Phosphatidylethanolamine. Phosphatidylethanolamine + CoA <=> 1-Acyl-sn-glycero-3-phosphoethanolamine + Acyl-CoA (R04480, EC 2.3.1.23). Catalysed by lysophospholipid acyltransferase 5: nes.
- 2-Acyl-sn-glycero-3-phosphoethanolamine => sn-Glycero-3-phosphoethanolamine. 2-Acyl-sn-glycero-3-phosphoethanolamine + H2O <=> Fatty acid + sn-Glycero-3-phosphoethanolamine (R03417, EC 3.1.1.5). Catalysed by lysophospholipase II: Apt1; lysophospholipid hydrolase: sws.
- CDP-diacylglycerol => Phosphatidylglycerophosphate. CDP-diacylglycerol + sn-Glycerol 3-phosphate <=> CMP + Phosphatidylglycerophosphate (R01801, EC 2.7.8.5). Catalysed by CDP-diacylglycerol---glycerol-3-phosphate 3-phosphatidyltransferase: PGS1 (118504974).
- CDP-diacylglycerol + Phosphatidylglycerol => Cardiolipin. Phosphatidylglycerol + CDP-diacylglycerol <=> Cardiolipin + CMP (R02030, EC 2.7.8.41). Catalysed by cardiolipin synthase (CMP-forming): CLS (118508560).
- Monolysocardiolipin => Cardiolipin. Acyl-CoA + Monolysocardiolipin <=> CoA + Cardiolipin (R09037, EC 2.3.1.-). Catalysed by monolysocardiolipin acyltransferase: Taz (118512100).
- CDP-diacylglycerol => 1-Phosphatidyl-D-myo-inositol. CDP-diacylglycerol + myo-Inositol <=> CMP + 1-Phosphatidyl-D-myo-inositol (R01802, EC 2.7.8.11). Catalysed by CDP-diacylglycerol--inositol 3-phosphatidyltransferase: Pis (118505810).
- 1-Acylglycerophosphoinositol => 1-Phosphatidyl-D-myo-inositol. Acyl-CoA + 1-Acylglycerophosphoinositol <=> CoA + 1-Phosphatidyl-D-myo-inositol (R09034, EC 2.3.1.-). Catalysed by lysophospholipid acyltransferase 7: frj (118514637); lysophosphatidic acid acyltransferase / lysophosphatidylinositol acyltransferase: 118511395.
- 1-Acyl-sn-glycero-3-phosphoserine => Phosphatidylserine. Acyl-CoA + 1-Acyl-sn-glycero-3-phosphoserine <=> CoA + Phosphatidylserine (R09035, EC 2.3.1.-). Catalysed by lysophospholipid acyltransferase 5: nes.
- 1-Acyl-sn-glycero-3-phosphoglycerol => Phosphatidylglycerol. Acyl-CoA + 1-Acyl-sn-glycero-3-phosphoglycerol <=> CoA + Phosphatidylglycerol (R09036, EC 2.3.1.-). Catalysed by lysophosphatidylcholine acyltransferase / lyso-PAF acetyltransferase: LPCAT, 118515873; lysophosphatidylglycerol acyltransferase 1: 118505749, 118517022.

The pathway described above: Glycerophospholipid metabolism - Anopheles stephensi (Asian malaria mosquito)
KEGG pathway aste00564
Class: Metabolism > Lipid metabolism

## Modules complete in this genome
- Phosphatidylcholine (PC) biosynthesis, choline => PC (M00090)
- Phosphatidylethanolamine (PE) biosynthesis, ethanolamine => PE (M00092)
